A KEGG organism pathway
Organism: Sphingosinicella wutangchuni LY54 (Prokaryotes > Bacteria > Alphaproteobacteria > Sphingomonas)
Derived from the reference map by orthology, which does not show that the pathway is active here.
Only part of this genome's gene assignments is listed here.

## Reactions
  NADPH + Glutathione disulfide => NADP+ + Glutathione. 2 Glutathione + NADP+ <=> Glutathione disulfide + NADPH + H+ (R00115, EC 1.8.1.7). Catalysed by glutathione reductase (NADPH): gorA (SH591_14795).

This pathway is Glutathione metabolism - Sphingosinicella wutangchuni LY54.
KEGG pathway swu00480
Class: Metabolism > Metabolism of other amino acids
